AGORA2 Silanimonas lenta DSM 16282: Butanoate metabolism
Organism: Silanimonas lenta DSM 16282
8 reactions and 9 genes.

reaction | equation | compartment | EC | gene rule | PMID
3HBBUTH: R-3-R-3-Hydroxybutanoyloxy-butanoate hydroxybutanoylhydrolase | (R)-3-((R)-3-Hydroxybutanoyloxy)butanoate + H2O <=> 2 (R)-3-hydroxybutyrate + H+ | cytosol | - | g.207277.CDS.1295 | -
BDH: (R)-3-Hydroxybutanoate:NAD+ oxidoreductase | (R)-3-hydroxybutyrate + NAD+ <=> Acetoacetate + H+ + NADH | cytosol | 1.1.1.30 | g.207277.CDS.1047 | -
3HBCOAE: (S)-3-Hydroxybutanoyl-coa[c] 3-epimerase | (S)-3-hydroxybutanoyl-CoA(4-) <=> (R)-3-hydroxybutanoyl-CoA(4-) | cytosol | 5.1.2.3 | g.207277.CDS.1652 or g.207277.CDS.1652 | -
ACOAD2: acyl-CoA dehydrogenase (hexanoyl-CoA) | H+ + trans-Hex-2-enoyl-CoA + NADH <=> Hexanoyl-CoA (n-C6:0CoA) + NAD+ | cytosol | 1.3.8.1 | g.207277.CDS.1204 | -
GLUTCOADH2: glutaryl-CoA dehydrogenase | FAD + glutaryl-CoA(5-) + H+ => crotonoyl-CoA(4-) + CO2 + FADH2 | cytosol | 1.3.8.6 | g.207277.CDS.1665 | -
ACOAD1: acyl-CoA dehydrogenase (butanoyl-CoA) | crotonoyl-CoA(4-) + H+ + NADH <=> Butanoyl-CoA + NAD+ | cytosol | 1.3.8.1 | g.207277.CDS.1204 or (g.207277.CDS.2047 or g.207277.CDS.224) | -
ACOAD1fi: acyl-CoA dehydrogenase (butanoyl-CoA) | Butanoyl-CoA + FAD => crotonoyl-CoA(4-) + FADH2 | cytosol | - | g.207277.CDS.1769 | -
HMGL: Hydroxymethylglutaryl-CoA lyase | Hydroxymethylglutaryl-CoA => Acetoacetate + Acetyl-CoA | cytosol | 4.1.3.4 | g.207277.CDS.979 | -